Organism: Candidatus Hydrogenisulfobacillus filiaventi. Proteins placed by automatic annotation (unreviewed entries).

Sub-pathway: isocitrate from oxaloacetate
Step 1 of 2: citrate synthase (unknown stereospecificity) (EC 2.3.3.16); citrate (Si)-synthase (EC 2.3.3.1). Genes: mmgD (R50_0370, A0A6F8ZCX7), citA (R50_1331, A0A6F8ZGK5)
  oxaloacetate + acetyl-CoA + H2O = citrate + CoA + H(+) [RHEA:16845]
Step 2 of 2: aconitate hydratase (EC 4.2.1.3). Genes: citB (R50_1285, A0A6F8ZFY4)
  citrate = D-threo-isocitrate [RHEA:10336]

Not placed at a step:
Other members. Genes: sucD (R50_0851, A0A6F8ZF05)

Pathway: tricarboxylic acid cycle (carbohydrate metabolism) in Candidatus Hydrogenisulfobacillus filiaventi.
